# Base excision repair - Streptobacillus moniliformis
KEGG pathway smf03410
Organism: Streptobacillus moniliformis (Prokaryotes > Bacteria > Fusobacteriota > Streptobacillus)
Projected from a reference pathway through KEGG orthologs, so not all of it need apply to this organism.
Only part of this genome's gene assignments is listed here.
Class: Genetic Information Processing > Replication and repair

[Genes]
* Smon_0785: exodeoxyribonuclease III [K01142; EC 3.1.11.2]
* Smon_0947: DNA ligase (NAD+) [K01972; EC 6.5.1.2]
* Smon_0949: uracil-DNA glycosylase [K03648; EC 3.2.2.27]
* Smon_0500: endonuclease III [K10773; EC 3.2.2.-, 4.2.99.18]
* Smon_0439: uracil-DNA glycosylase [K21929; EC 3.2.2.27]
